# Protein homeostasis > ubiquitin-proteasome system > ubiquitin-fold protein conjugation > ubiquitin conjugation (ubiquitylation) > polyubiquitination

Organism: Medicago truncatula
Source: MapMan bin assignment (PLAZA 5.0)

Protein homeostasis > ubiquitin-proteasome system > ubiquitin-fold protein conjugation > ubiquitin conjugation (ubiquitylation) > polyubiquitination > Ubc13-Uev1 conjugating E2 complex (4):
Medtr2g096690, Medtr4g063490, Medtr1g058100, Medtr8g105010

Protein homeostasis > ubiquitin-proteasome system > ubiquitin-fold protein conjugation > ubiquitin conjugation (ubiquitylation) > polyubiquitination > ligating E3 protein (RGLG) (15):
- Medtr3g096520
- Medtr8g447220
- Medtr6g092020
- Medtr2g063877
- Medtr2g063857
- Medtr3g075530
- Medtr7g033100
- Medtr6g092100
- Medtr3g086520
- Medtr2g063843
- Medtr6g021730
- Medtr7g081170
- Medtr8g089670
- Medtr7g081160
- Medtr2g063907

Identifier: 19.2.2.1.5
Parent bin: Protein homeostasis > ubiquitin-proteasome system > ubiquitin-fold protein conjugation > ubiquitin conjugation (ubiquitylation)
Child terms with annotated genes: Protein homeostasis > ubiquitin-proteasome system > ubiquitin-fold protein conjugation > ubiquitin conjugation (ubiquitylation) > polyubiquitination > Ubc13-Uev1 conjugating E2 complex (4); Protein homeostasis > ubiquitin-proteasome system > ubiquitin-fold protein conjugation > ubiquitin conjugation (ubiquitylation) > polyubiquitination > ligating E3 protein (RGLG) (15)
